# Solute transport > carrier-mediated transport > APC superfamily > APC family

Organism: Lotus japonicus
Source: MapMan bin assignment (MapMan store resource 543)

Solute transport > carrier-mediated transport > APC superfamily > APC family > amino acid transporter (LAT) (5):
lotjagi1g1v0734100 lotjagi2g1v0344000 lotjagi4g1v0374700 lotjagi4g1v0374800 lotjagi5g1v0350600_lc

Solute transport > carrier-mediated transport > APC superfamily > APC family > cationic amino acid transporter (CAT) (11):
- lotjagi2g1v0061800
- lotjagi1g1v0648000
- lotjagi4g1v0390300
- lotjagi5g1v0343200
- lotjagi1g1v0177900
- lotjagi1g1v0497000
- lotjagi4g1v0194400
- lotjagi1g1v0497100
- lotjagi2g1v0111600
- lotjagi6g1v0244700
- lotjagi1g1v0647900

Solute transport > carrier-mediated transport > APC superfamily > APC family > gamma-aminobutyric acid transporter (GABP) (4):
- lotjagi2g1v0273400
- lotjagi5g1v0335100
- lotjagi5g1v0334900
- lotjagi1g1v0322800

Identifier: 24.2.3.5
Parent bin: Solute transport > carrier-mediated transport > APC superfamily
Child terms with annotated genes: Solute transport > carrier-mediated transport > APC superfamily > APC family > amino acid transporter (LAT) (5); Solute transport > carrier-mediated transport > APC superfamily > APC family > cationic amino acid transporter (CAT) (11); Solute transport > carrier-mediated transport > APC superfamily > APC family > gamma-aminobutyric acid transporter (GABP) (4)
